L-alanine degradation via transaminase pathway in Colletotrichum nymphaeae SA-01

Class: Amino-acid degradation. Proteins placed by automatic annotation (unreviewed entries).

Other members. Genes: CNYM01_12013 (A0A135U3L6)
